Carubv10023561m.g targets
Capsella rubella, PlantRegMap

Method: promoter motif matches that lie in conserved elements or pass the FunTFBS conservation filter

Targets with a functional binding site (FunTFBS) (63):
Carubv10022783m.g, Carubv10004321m.g, Carubv10027752m.g, Carubv10006306m.g, Carubv10011369m.g, Carubv10023473m.g, Carubv10006222m.g, Carubv10018354m.g, Carubv10007491m.g, Carubv10005534m.g, Carubv10023420m.g, Carubv10002920m.g, Carubv10009689m.g, Carubv10000271m.g, Carubv10006430m.g, Carubv10026663m.g, Carubv10028591m.g, Carubv10016259m.g, Carubv10002894m.g, Carubv10023109m.g, Carubv10008933m.g, Carubv10026930m.g, Carubv10014492m.g, Carubv10027970m.g, Carubv10009499m.g,
Carubv10016472m.g, Carubv10012585m.g, Carubv10007408m.g, Carubv10027129m.g, Carubv10023795m.g, Carubv10021349m.g, Carubv10022803m.g, Carubv10020029m.g, Carubv10012270m.g, Carubv10027476m.g, Carubv10010093m.g, Carubv10024932m.g, Carubv10018568m.g, Carubv10024009m.g, Carubv10025748m.g, Carubv10009269m.g, Carubv10003772m.g, Carubv10011047m.g, Carubv10003753m.g, Carubv10010703m.g, Carubv10013141m.g, Carubv10021479m.g, Carubv10014229m.g, Carubv10004295m.g, Carubv10021239m.g,
Carubv10007726m.g, Carubv10028539m.g, Carubv10006988m.g, Carubv10000370m.g, Carubv10005153m.g, Carubv10006443m.g, Carubv10009897m.g, Carubv10018086m.g, Carubv10008147m.g, Carubv10014793m.g, Carubv10013595m.g, Carubv10023845m.g, Carubv10009317m.g

Targets with a motif in a conserved element (184):
Carubv10018121m.g, Carubv10025457m.g, Carubv10026768m.g, Carubv10013659m.g, Carubv10028623m.g, Carubv10002877m.g, Carubv10026288m.g, Carubv10013664m.g, Carubv10008628m.g, Carubv10022403m.g, Carubv10018073m.g, Carubv10008156m.g, Carubv10015339m.g, Carubv10001507m.g, Carubv10016443m.g, Carubv10009922m.g, Carubv10028566m.g, Carubv10003611m.g, Carubv10017398m.g, Carubv10010385m.g, Carubv10020968m.g, Carubv10026635m.g, Carubv10009886m.g, Carubv10007742m.g, Carubv10007338m.g,
Carubv10010542m.g, Carubv10009651m.g, Carubv10019760m.g, Carubv10001105m.g, Carubv10002989m.g, Carubv10008580m.g, Carubv10019493m.g, Carubv10027550m.g, Carubv10010526m.g, Carubv10025907m.g, Carubv10023840m.g, Carubv10001558m.g, Carubv10027919m.g, Carubv10010435m.g, Carubv10028324m.g, Carubv10020938m.g, Carubv10016566m.g, Carubv10007502m.g, Carubv10012281m.g, Carubv10007152m.g, Carubv10019274m.g, Carubv10012610m.g, Carubv10005820m.g, Carubv10016932m.g, Carubv10024165m.g,
Carubv10024171m.g, Carubv10025099m.g, Carubv10004396m.g, Carubv10009658m.g, Carubv10022693m.g, Carubv10005816m.g, Carubv10006904m.g, Carubv10020738m.g, Carubv10008374m.g, Carubv10000422m.g, Carubv10004063m.g, Carubv10026146m.g, Carubv10011480m.g, Carubv10025635m.g, Carubv10021973m.g, Carubv10013938m.g, Carubv10014309m.g, Carubv10012430m.g, Carubv10016807m.g, Carubv10019892m.g, Carubv10021723m.g, Carubv10023452m.g, Carubv10019834m.g, Carubv10019180m.g, Carubv10013800m.g,
Carubv10020537m.g, Carubv10011441m.g, Carubv10011548m.g, Carubv10015926m.g, Carubv10009171m.g, Carubv10028497m.g, Carubv10001936m.g, Carubv10019730m.g, Carubv10011240m.g, Carubv10001379m.g, Carubv10027704m.g, Carubv10021516m.g, Carubv10027071m.g, Carubv10015034m.g, Carubv10004668m.g, Carubv10002573m.g, Carubv10028316m.g, Carubv10027111m.g, Carubv10007056m.g, Carubv10011741m.g, Carubv10013390m.g, Carubv10019888m.g, Carubv10003714m.g, Carubv10022068m.g, Carubv10007091m.g,
Carubv10023115m.g, Carubv10025797m.g, Carubv10015282m.g, Carubv10011634m.g, Carubv10009637m.g, Carubv10005634m.g, Carubv10000915m.g, Carubv10021116m.g, Carubv10026624m.g, Carubv10025483m.g, Carubv10002113m.g, Carubv10015481m.g, Carubv10021691m.g, Carubv10003684m.g, Carubv10021638m.g, Carubv10019166m.g, Carubv10016107m.g, Carubv10006490m.g, Carubv10016617m.g, Carubv10003237m.g, Carubv10001138m.g, Carubv10022736m.g, Carubv10004584m.g, Carubv10010989m.g, Carubv10025233m.g,
Carubv10024693m.g, Carubv10026774m.g, Carubv10015299m.g, Carubv10010566m.g, Carubv10020622m.g, Carubv10008273m.g, Carubv10023131m.g, Carubv10022088m.g, Carubv10022848m.g, Carubv10009349m.g, Carubv10014811m.g, Carubv10024015m.g, Carubv10004443m.g, Carubv10022329m.g, Carubv10023676m.g, Carubv10005193m.g, Carubv10020041m.g, Carubv10025678m.g, Carubv10028001m.g, Carubv10005214m.g, Carubv10005245m.g, Carubv10021986m.g, Carubv10023654m.g, Carubv10019959m.g, Carubv10020123m.g,
Carubv10013100m.g, Carubv10019168m.g, Carubv10012312m.g, Carubv10023152m.g, Carubv10012068m.g, Carubv10004221m.g, Carubv10012990m.g, Carubv10008965m.g, Carubv10025736m.g, Carubv10001384m.g, Carubv10020141m.g, Carubv10012506m.g, Carubv10020140m.g, Carubv10012071m.g, Carubv10014789m.g, Carubv10006416m.g, Carubv10012446m.g, Carubv10013350m.g, Carubv10028672m.g, Carubv10011724m.g, Carubv10008712m.g, Carubv10007801m.g, Carubv10026494m.g, Carubv10000659m.g, Carubv10011616m.g,
Carubv10018672m.g, Carubv10018192m.g, Carubv10007589m.g, Carubv10010974m.g, Carubv10002700m.g, Carubv10027456m.g, Carubv10000313m.g, Carubv10003407m.g, Carubv10004062m.g
